Lysine degradation - Shewanella mangrovisoli
KEGG pathway smay00310
Organism: Shewanella mangrovisoli (Prokaryotes > Bacteria > other Gammaproteobacteria > Shewanella)
Projected from a reference pathway through KEGG orthologs, so not all of it need apply to this organism.
Class: Metabolism > Amino acid metabolism

Reactions
5-Aminopentanoate <=> 5-Oxopentanoate. 5-Aminopentanoate + 2-Oxoglutarate <=> 5-Oxopentanoate + L-Glutamate (R02274, EC 2.6.1.48). Catalysed by 4-aminobutyrate aminotransferase / (S)-3-amino-2-methylpropionate transaminase / 5-aminovalerate transaminase: gabT (K0H60_15475).
5-Oxopentanoate <=> Glutarate. 5-Oxopentanoate + NAD+ + H2O <=> Glutarate + NADH + H+ (R02401, EC 1.2.1.20). Catalysed by succinate-semialdehyde dehydrogenase / glutarate-semialdehyde dehydrogenase: gabD (K0H60_15480).
Crotonoyl-CoA => (S)-3-Hydroxybutanoyl-CoA. (S)-3-Hydroxybutanoyl-CoA <=> Crotonoyl-CoA + H2O (R03026, EC 4.2.1.17). Catalysed by 3-hydroxyacyl-CoA dehydrogenase / enoyl-CoA hydratase / 3-hydroxybutyryl-CoA epimerase: fadJ (K0H60_07625); 3-hydroxyacyl-CoA dehydrogenase / enoyl-CoA hydratase / 3-hydroxybutyryl-CoA epimerase / enoyl-CoA isomerase: fadB (K0H60_00320).
(S)-3-Hydroxybutanoyl-CoA <=> Acetoacetyl-CoA. (S)-3-Hydroxybutanoyl-CoA + NAD+ <=> Acetoacetyl-CoA + NADH + H+ (R01975, EC 1.1.1.35). Catalysed by 3-hydroxyacyl-CoA dehydrogenase / enoyl-CoA hydratase / 3-hydroxybutyryl-CoA epimerase: fadJ; 3-hydroxyacyl-CoA dehydrogenase / enoyl-CoA hydratase / 3-hydroxybutyryl-CoA epimerase / enoyl-CoA isomerase: fadB.
Acetoacetyl-CoA => Acetyl-CoA. 2 Acetyl-CoA <=> CoA + Acetoacetyl-CoA (R00238, EC 2.3.1.9). Catalysed by acetyl-CoA C-acetyltransferase: K0H60_13960.
[Dihydrolipoyllysine-residue succinyltransferase] S-glutaryldihydrolipoyllysine => Glutaryl-CoA. Glutaryl-CoA + Enzyme N6-(dihydrolipoyl)lysine <=> CoA + [Dihydrolipoyllysine-residue succinyltransferase] S-glutaryldihydrolipoyllysine (R02571, EC 2.3.1.61). Catalysed by 2-oxoglutarate dehydrogenase E2 component (dihydrolipoamide succinyltransferase): odhB (K0H60_08880).
Enzyme N6-(dihydrolipoyl)lysine => Enzyme N6-(lipoyl)lysine. Enzyme N6-(dihydrolipoyl)lysine + NAD+ <=> Enzyme N6-(lipoyl)lysine + NADH + H+ (R07618, EC 1.8.1.4). Catalysed by dihydrolipoyl dehydrogenase: lpdA (K0H60_02485).
